# Xylene degradation - Cellulosimicrobium protaetiae
KEGG pathway cprt00622
Organism: Cellulosimicrobium protaetiae (Prokaryotes > Bacteria > Actinomycetota > Cellulosimicrobium)
Derived from the reference map by orthology, which does not show that the pathway is active here.
Class: Metabolism > Xenobiotics biodegradation and metabolism

[Reactions]
  4-Methylcatechol => 2-Hydroxy-5-methyl-cis,cis-muconic semialdehyde. 4-Methylcatechol + Oxygen <=> 2-Hydroxy-5-methyl-cis,cis-muconic semialdehyde (R05295, EC 1.13.11.2). Catalysed by catechol 2,3-dioxygenase: FIC82_007125.
  2,3-Dihydroxytoluene => 2-Hydroxy-6-keto-2,4-heptadienoate. 2,3-Dihydroxytoluene + Oxygen <=> 2-Hydroxy-6-keto-2,4-heptadienoate (R04089, EC 1.13.11.2). Catalysed by catechol 2,3-dioxygenase: FIC82_007125.
